# Citrate cycle (TCA cycle) - Pseudoalteromonas nigrifaciens
KEGG pathway png00020
Organism: Pseudoalteromonas nigrifaciens (Prokaryotes > Bacteria > other Gammaproteobacteria > Pseudoalteromonas)
Derived from the reference map by orthology, which does not show that the pathway is active here.
Class: Metabolism > Carbohydrate metabolism

[Citrate cycle (TCA cycle, Krebs cycle) (module M00009, complete in this genome)]
1. Acetyl-CoA + Oxaloacetate <=> Citrate. Citrate + CoA <=> Acetyl-CoA + H2O + Oxaloacetate (R00351, EC 2.3.3.1). Catalysed by citrate synthase: gltA (PNIG_a2161).
2. Citrate <=> Isocitrate. Citrate <=> cis-Aconitate + H2O (R01325, EC 4.2.1.3). Catalysed by aconitate hydratase: acnA (PNIG_a0176); aconitate hydratase 2 / 2-methylisocitrate dehydratase: acnB (PNIG_a0206). Then: Isocitrate <=> cis-Aconitate + H2O (R01900, EC 4.2.1.3). Catalysed by aconitate hydratase: acnA; aconitate hydratase 2 / 2-methylisocitrate dehydratase: acnB. Alternatively: Citrate <=> Isocitrate (R01324, EC 4.2.1.3). Catalysed by aconitate hydratase: acnA; aconitate hydratase 2 / 2-methylisocitrate dehydratase: acnB.
3. Isocitrate => 2-Oxoglutarate. Isocitrate + NADP+ <=> Oxalosuccinate + NADPH + H+ (R01899, EC 1.1.1.42). Catalysed by isocitrate dehydrogenase: icd (PNIG_a1737), icd (PNIG_a2252). Then: Oxalosuccinate <=> 2-Oxoglutarate + CO2 (R00268, EC 1.1.1.42). Catalysed by isocitrate dehydrogenase: icd. Alternatively: Isocitrate + NADP+ <=> 2-Oxoglutarate + CO2 + NADPH + H+ (R00267, EC 1.1.1.42). Catalysed by isocitrate dehydrogenase: icd. Alternatively: Isocitrate + NAD+ <=> 2-Oxoglutarate + CO2 + NADH + H+ (R00709, EC 1.1.1.41). Catalysed by isocitrate dehydrogenase (NAD+): PNIG_b0630.
4. 2-Oxoglutarate + Enzyme N6-(lipoyl)lysine => [Dihydrolipoyllysine-residue succinyltransferase] S-succinyldihydrolipoyllysine. 2-Oxoglutarate + Thiamin diphosphate <=> 3-Carboxy-1-hydroxypropyl-ThPP + CO2 (R00621, EC 1.2.4.2). Catalysed by 2-oxoglutarate dehydrogenase E1 component: sucA (PNIG_a2156). Then: 3-Carboxy-1-hydroxypropyl-ThPP + Enzyme N6-(lipoyl)lysine <=> [Dihydrolipoyllysine-residue succinyltransferase] S-succinyldihydrolipoyllysine + Thiamin diphosphate (R03316, EC 1.2.4.2). Catalysed by 2-oxoglutarate dehydrogenase E1 component: sucA. Alternatively: 2-Oxoglutarate + Enzyme N6-(lipoyl)lysine <=> [Dihydrolipoyllysine-residue succinyltransferase] S-succinyldihydrolipoyllysine + CO2 (R01700, EC 1.2.4.2). Catalysed by 2-oxoglutarate dehydrogenase E1 component: sucA.
5. [Dihydrolipoyllysine-residue succinyltransferase] S-succinyldihydrolipoyllysine <=> Succinyl-CoA + Enzyme N6-(dihydrolipoyl)lysine. Succinyl-CoA + Enzyme N6-(dihydrolipoyl)lysine <=> CoA + [Dihydrolipoyllysine-residue succinyltransferase] S-succinyldihydrolipoyllysine (R02570, EC 2.3.1.61). Catalysed by 2-oxoglutarate dehydrogenase E2 component (dihydrolipoamide succinyltransferase): sucB (PNIG_a2155).
6. Enzyme N6-(dihydrolipoyl)lysine <=> Enzyme N6-(lipoyl)lysine. Enzyme N6-(dihydrolipoyl)lysine + NAD+ <=> Enzyme N6-(lipoyl)lysine + NADH + H+ (R07618, EC 1.8.1.4). Catalysed by dihydrolipoyl dehydrogenase: pdhD (PNIG_a0489), pdhD (PNIG_a0919).
7. Succinyl-CoA <=> Succinate. ATP + Succinate + CoA <=> ADP + Orthophosphate + Succinyl-CoA (R00405, EC 6.2.1.5). Catalysed by succinyl-CoA synthetase alpha subunit: sucD (PNIG_a2153); succinyl-CoA synthetase beta subunit: sucC (PNIG_a2154). Alternatively: Succinyl-CoA + Acetate <=> Acetyl-CoA + Succinate (R10343, EC 2.8.3.18). Catalysed by succinyl-CoA:acetate CoA-transferase: aarC (PNIG_a2661).
8. Succinate <=> Fumarate. Quinone + Succinate <=> Hydroquinone + Fumarate (R02164, EC 1.3.5.1). Catalysed by succinate dehydrogenase flavoprotein subunit: sdhA (PNIG_a2158); succinate dehydrogenase iron-sulfur subunit: sdhB (PNIG_a2157); succinate dehydrogenase cytochrome b subunit: sdhC (PNIG_a2160); succinate dehydrogenase membrane anchor subunit: sdhD (PNIG_a2159).
9. Fumarate <=> (S)-Malate. (S)-Malate <=> Fumarate + H2O (R01082, EC 4.2.1.2). Catalysed by fumarate hydratase, class I: fumA (PNIG_a1440); fumarate hydratase, class II: fumC (PNIG_a0056).
10. (S)-Malate <=> Oxaloacetate. (S)-Malate + NAD+ <=> Oxaloacetate + NADH + H+ (R00342, EC 1.1.1.37). Catalysed by malate dehydrogenase: mdh (PNIG_a3396).

[Pyruvate oxidation, pyruvate => acetyl-CoA (module M00307, complete in this genome)]
1. Pyruvate + Thiamin diphosphate => 2-(alpha-Hydroxyethyl)thiamine diphosphate. Pyruvate + Thiamin diphosphate <=> 2-(alpha-Hydroxyethyl)thiamine diphosphate + CO2 (R00014, EC 1.2.4.1). Catalysed by pyruvate dehydrogenase E1 component: aceE (PNIG_a0485).
2. 2-(alpha-Hydroxyethyl)thiamine diphosphate + Enzyme N6-(lipoyl)lysine <=> [Dihydrolipoyllysine-residue acetyltransferase] S-acetyldihydrolipoyllysine + Thiamin diphosphate (R03270, EC 1.2.4.1). Catalysed by pyruvate dehydrogenase E1 component: aceE.
3. [Dihydrolipoyllysine-residue acetyltransferase] S-acetyldihydrolipoyllysine <=> Acetyl-CoA + Enzyme N6-(dihydrolipoyl)lysine. Acetyl-CoA + Enzyme N6-(dihydrolipoyl)lysine <=> CoA + [Dihydrolipoyllysine-residue acetyltransferase] S-acetyldihydrolipoyllysine (R02569, EC 2.3.1.12). Catalysed by pyruvate dehydrogenase E2 component (dihydrolipoyllysine-residue acetyltransferase): pdhC (PNIG_a0488).
- Alternative to steps 1-3: Pyruvate => Acetyl-CoA. Pyruvate + CoA + NAD+ <=> Acetyl-CoA + CO2 + NADH + H+ (R00209, EC 1.2.1.104). Catalysed by pyruvate dehydrogenase E1 component: aceE; dihydrolipoyl dehydrogenase: pdhD; pyruvate dehydrogenase E2 component (dihydrolipoyllysine-residue acetyltransferase): pdhC.
4. Enzyme N6-(dihydrolipoyl)lysine <=> Enzyme N6-(lipoyl)lysine. Reaction R07618 (pdhD), as in step 6 of module M00009.

[Further reactions]
- Oxaloacetate => Phosphoenolpyruvate. ATP + Oxaloacetate <=> ADP + Phosphoenolpyruvate + CO2 (R00341, EC 4.1.1.49). Catalysed by phosphoenolpyruvate carboxykinase (ATP): pckA (PNIG_a0266).

[Modules complete in this genome]
- Citrate cycle, first carbon oxidation, oxaloacetate => 2-oxoglutarate (M00010)
- Citrate cycle, second carbon oxidation, 2-oxoglutarate => oxaloacetate (M00011)
- Gluconeogenesis, oxaloacetate => fructose-6P (M00003)
- Citrate cycle (TCA cycle, Krebs cycle) (M00009)
- Pyruvate oxidation, pyruvate => acetyl-CoA (M00307)
- Methylcitrate cycle (M00982)
